Pathway: Folate transport and metabolism - Hyperthermus butylicus
KEGG pathway hbu04981
Organism: Hyperthermus butylicus (Prokaryotes > Archaea > Thermoproteota > Hyperthermus)
Projected from a reference pathway through KEGG orthologs, so not all of it need apply to this organism.
Class: Organismal Systems > Digestive system

[Genes]
* Hbut_0038: 5-formyltetrahydrofolate cyclo-ligase [K01934; EC 6.3.3.2]
* Hbut_1252: Serine hydroxymethyltransferase [K00600; EC 2.1.2.1]
